Phenylacetate degradation in Alistipes indistinctus YIT 12060

Class: Aromatic compound metabolism. Proteins placed by automatic annotation (unreviewed entries).

Member: phenylacetate--CoA ligase (EC 6.2.1.30). Genes: HMPREF9450_01548 (G5HA83)
  2-phenylacetate + ATP + CoA = phenylacetyl-CoA + AMP + diphosphate [RHEA:20956]
